One subsystem of EMBL GEMs Castellaniella defragrans 65Phen, a genome-scale metabolic model of Castellaniella defragrans 65Phen: 36 reactions and 29 genes.
The model file names no subsystems; reactions are grouped by the subsystem or pathway that their identifiers have in BiGG, VMH, KEGG or MetaCyc, so a group may be only a fragment of its pathway.

1. Acetylornithine deacetylase, EC 3.5.1.16
   N2-Acetyl-L-ornithine + H2O => Acetate + Ornithine  (cytosol)
   Genes: WP_043681864.1

2. Ornithine carbamoyltransferase, EC 2.1.3.3
   Carbamoyl phosphate + Ornithine <=> L-Citrulline + H+ + Phosphate  (cytosol)
   Genes: WP_043683044.1

3. Argininosuccinate synthase, EC 6.3.4.5
   L-Aspartate + ATP + L-Citrulline => AMP + N(omega)-(L-Arginino)succinate + H+ + Diphosphate  (cytosol)
   Genes: WP_043683050.1

4. Argininosuccinate lyase, EC 4.3.2.1
   N(omega)-(L-Arginino)succinate <=> L-Arginine + Fumarate  (cytosol)
   Genes: WP_043682083.1 or WP_043683050.1

5. Arginine decarboxylase, EC 4.1.1.19
   L-Arginine + H+ => Agmatine + CO2  (cytosol)
   Genes: WP_043684195.1

6. Agmatinase, EC 3.5.3.11
   Agmatine + H2O => Putrescine + Urea  (cytosol)

7. Putrescine Transaminase, EC 2.6.1.82
   2-Oxoglutarate + Putrescine => 4-Aminobutanal + L-Glutamate  (cytosol)

8. Aminobutyraldehyde dehydrogenase, EC 1.2.1.3
   4-Aminobutanal + H2O + NAD+ => 4-Aminobutanoate + 2 H+ + NADH  (cytosol)
   Genes: WP_043680263.1 or WP_043685375.1

9. 4-aminobutyrate transaminase, EC 2.6.1.19
   4-Aminobutanoate + 2-Oxoglutarate => L-Glutamate + Succinic semialdehyde  (cytosol)
   Genes: WP_043683590.1

10. N-acetylglutamate synthase, EC 2.3.1.1
   Acetyl-CoA + L-Glutamate => N-Acetyl-L-glutamate + CoA + H+  (cytosol)
   Genes: WP_043683331.1 or WP_043685100.1

11. Acetylglutamate kinase, EC 2.7.2.8
   N-Acetyl-L-glutamate + ATP => N-Acetyl-L-glutamyl 5-phosphate + ADP  (cytosol)
   Genes: WP_043680088.1

12. N-acetyl-g-glutamyl-phosphate reductase, EC 1.2.1.38
   N-Acetyl-L-glutamate 5-semialdehyde + NADP+ + Phosphate <=> N-Acetyl-L-glutamyl 5-phosphate + H+ + NADPH  (cytosol)
   Genes: WP_043685025.1

13. Acetylornithine transaminase, EC 2.6.1.11
   N2-Acetyl-L-ornithine + 2-Oxoglutarate <=> N-Acetyl-L-glutamate 5-semialdehyde + L-Glutamate  (cytosol)
   Genes: WP_043679190.1

14. N-acetylornithine deacetylase
   N-Acetyl-L-glutamate 5-semialdehyde + H2O => Acetate + L-Glutamate 5-semialdehyde  (cytosol)
   Genes: WP_043681864.1

15. L-glutamate 5-semialdehyde dehydratase (spontaneous)
   L-Glutamate 5-semialdehyde => 1-Pyrroline-5-carboxylate + H+ + H2O  (cytosol)
   Genes: none (spontaneous)

16. 1-pyrroline-5-carboxylate dehydrogenase, EC 1.5.1.12
   1-Pyrroline-5-carboxylate + 2 H2O + NAD+ => L-Glutamate + H+ + NADH  (cytosol)
   Genes: WP_043679743.1 or WP_043682994.1

17. Glutamate 5-kinase, EC 2.7.2.11
   ATP + L-Glutamate => ADP + L-Glutamate 5-phosphate  (cytosol)
   Genes: WP_043685108.1

18. Glutamate-5-semialdehyde dehydrogenase, EC 1.2.1.41
   L-Glutamate 5-phosphate + H+ + NADPH => L-Glutamate 5-semialdehyde + NADP+ + Phosphate  (cytosol)
   Genes: WP_043681012.1

19. Pyrroline-5-carboxylate reductase, EC 1.5.1.2
   1-Pyrroline-5-carboxylate + 2 H+ + NADPH => NADP+ + L-Proline  (cytosol)
   Genes: WP_043682647.1

20. Proline dehydrogenase, EC 1.5.99.8
   FAD + L-Proline => 1-Pyrroline-5-carboxylate + FADH2 + H+  (cytosol)
   Genes: WP_043682994.1

21. Gamma-hydroxybutyrate dehydrogenase (NADH), EC 1.1.1.61
   H+ + NADH + Succinic semialdehyde <=> Gamma-hydroxybutyrate + NAD+  (cytosol)

22. Succinate-semialdehyde dehydrogenase (NAD), EC 1.2.1.24
   H2O + NAD+ + Succinic semialdehyde => 2 H+ + NADH + Succinate  (cytosol)
   Genes: WP_043684589.1

23. Succinate-semialdehyde dehydrogenase (NADP), EC 1.2.1.79
   H2O + NADP+ + Succinic semialdehyde => 2 H+ + NADPH + Succinate  (cytosol)
   Genes: WP_043680219.1 or WP_043684589.1

24. L Arginine pyruvate transaminase, EC 2.6.1.84
   L-Arginine + Pyruvate <=> L-Alanine + 2-Oxoarginine  (cytosol)
   Genes: WP_043681792.1

25. Oxoarginine decarboxylase, EC 4.1.1.75
   H+ + 2-Oxoarginine => CO2 + 4-Guanidinobutanal  (cytosol)

26. 4 Guanidinobutanoate, EC 1.2.1.54
   H2O + NAD+ + 4-Guanidinobutanal => 2 H+ + NADH + 4 Guanidinobutanoate  (cytosol)
   Genes: WP_043683555.1

27. 4-Guanidinobutanoate amidinohydrolase, EC 3.5.3.7
   H2O + 4 Guanidinobutanoate => 4-Aminobutanoate + Urea  (cytosol)

28. Arginine succinyltransferase, EC 2.3.1.109
   L-Arginine + Succinyl-CoA => CoA + H+ + N2-Succinyl-L-arginine  (cytosol)

29. Succinylarginine dihydrolase, EC 3.5.3.23
   2 H+ + 2 H2O + N2-Succinyl-L-arginine => CO2 + 2 Ammonium + N2-Succinyl-L-ornithine  (cytosol)
   Genes: WP_043679190.1

30. Succinylornithine transaminase, EC 2.6.1.81
   2-Oxoglutarate + N2-Succinyl-L-ornithine => L-Glutamate + N2-Succinyl-L-glutamate 5-semialdehyde  (cytosol)
   Genes: WP_043679190.1

31. Succinylglutamic semialdehyde dehydrogenase, EC 1.2.1.71
   H2O + NAD+ + N2-Succinyl-L-glutamate 5-semialdehyde => 2 H+ + NADH + N2-Succinyl-L-glutamate  (cytosol)
   Genes: WP_043680263.1

32. Succinylglutamate desuccinylase, EC 3.5.1.96
   H2O + N2-Succinyl-L-glutamate => L-Glutamate + Succinate  (cytosol)

33. Ornithine cyclodeaminase, EC 4.3.1.12
   Ornithine => Ammonium + L-Proline  (cytosol)
   Genes: WP_043681805.1 or WP_043686826.1

34. Ornithine transaminase, EC 2.6.1.13
   2-Oxoglutarate + Ornithine => L-Glutamate + L-Glutamate 5-semialdehyde  (cytosol)
   Genes: WP_043679190.1

35. Aminopeptidase (pro-gly)
   H2O + L-Prolinylglycine => Glycine + L-Proline  (cytosol)
   Genes: WP_043680917.1 or WP_043683278.1

36. Carbamoyl-phosphate synthase (glutamine-hydrolysing), EC 6.3.5.5
   2 ATP + L-Glutamine + H2O + Bicarbonate => 2 ADP + Carbamoyl phosphate + L-Glutamate + 2 H+ + Phosphate  (cytosol)
   Genes: WP_043680512.1 or WP_043680514.1 or WP_043686589.1 or (WP_043680512.1 and WP_043680514.1)

Genes: WP_043683590.1, WP_043680263.1, WP_043685375.1, WP_043680088.1, WP_043683331.1, WP_043685100.1, WP_043681864.1, WP_043679190.1, WP_043685025.1, WP_043680917.1, WP_043683278.1, WP_043684195.1, WP_043682083.1, WP_043683050.1, WP_043681792.1, WP_043680512.1, WP_043680514.1, WP_043686589.1, WP_043681012.1, WP_043683555.1, WP_043685108.1, WP_043683044.1, WP_043681805.1, WP_043686826.1, WP_043679743.1, WP_043682994.1, WP_043682647.1, WP_043684589.1, WP_043680219.1

Subsystem: Arginine and proline metabolism